1,4-dihydroxy-2-naphthoate biosynthesis in Natranaerobius thermophilus JW/NM-WN-LF

Class: Quinol/quinone metabolism. Proteins placed by automatic annotation (unreviewed entries).

Other members. Genes: Nther_1544 (B2A420)
